# Bacillus velezensis HN-Q-8

Carbohydrate-active enzymes of this genome, by CAZy family (locus or protein name [GenBank protein]).
Taxonomy ID: 492670
Lineage: cellular organisms; Bacteria; Bacillati; Bacillota; Bacilli; Caryophanales; Bacillaceae; Bacillus; Bacillus subtilis group; Bacillus amyloliquefaciens group
Glycoside Hydrolases (GH) in 39 proteins; GlycosylTransferases (GT) in 42 proteins; Polysaccharide Lyases (PL) in 3 proteins; Carbohydrate Esterases (CE) in 8 proteins; Auxiliary Activitys (AA) in 1 proteins; Carbohydrate-Binding Modules (CBM) in 17 proteins

GH1 (4): GG619_01800 [QGU46232.1]; GG619_09815 [QGU47712.1]; GG619_06085 (LacG) [QGU46997.1]; GG619_18460 [QGU49292.1]
GH3 (1): GG619_01065 [QGU46102.1]
GH4 (3): GG619_04075 [QGU46642.1]; GG619_14095 (MelA) [QGU48502.1]; GG619_18390 [QGU49278.1]
GH5+CBM3 (1): GG619_09190 [QGU47594.1]
GH11 (1): GG619_17445 (XynA) [QGU49099.1]
GH13 (3): GG619_01555 [QGU46186.1]; GG619_14645 [QGU48581.1]; GG619_03890 (TreC) [QGU46606.1]
GH13+CBM26 (1): GG619_01645 [QGU46203.1]
GH16 (1): GG619_18605 [QGU49319.1]
GH23 (2): GG619_09565 [QGU47665.1]; GG619_05740 [QGU46939.1]
GH26 (1): GG619_18475 [QGU49295.1]
GH30 (2): GG619_09210 [QGU47598.1]; GG619_09810 [QGU47711.1]
GH32 (3): GG619_16410 [QGU48907.1]; GG619_19340 [QGU49664.1]; GG619_18160 [QGU49237.1]
GH43 (2): GG619_13455 [QGU48380.1]; GG619_18710 [QGU49336.1]
GH43+CBM6 (1): GG619_09215 [QGU47599.1]
GH43+CBM91 (1): GG619_08800 [QGU47519.1]
GH46 (1): GG619_15345 [QGU48709.1]
GH51 (2): GG619_13410 [QGU48372.1]; GG619_13305 [QGU48353.1]
GH53 (1): GG619_06055 [QGU46991.1]
GH68 (1): GG619_19335 [QGU49448.1]
GH73 (3): GG619_10325 [QGU47802.1]; GG619_14560 [QGU48567.1]; GG619_17000 [QGU49020.1]
GH126 (1): GG619_02250 [QGU46320.1]
GH171 (1): GG619_01060 [QGU46101.1]
GT1 (3): GG619_09720 [QGU47695.1]; GG619_02970 [QGU46443.1]; GG619_06150 [QGU49548.1]
GT2 (15): GG619_16285 [QGU48886.1]; GG619_03700 [QGU46570.1]; GG619_02265 [QGU46323.1]; GG619_16900 [QGU49000.1]; GG619_16275 [QGU48884.1]; GG619_04240 [QGU46674.1]; GG619_03665 [QGU46564.1]; GG619_17025 [QGU49025.1]; GG619_16980 [QGU49016.1]; GG619_09930 [QGU47731.1]; GG619_16300 [QGU48889.1]; GG619_06610 [QGU47096.1]; GG619_06480 [QGU47071.1]; GG619_18140 [QGU49233.1]; GG619_18110 [QGU49227.1]
GT4 (8): GG619_16295 [QGU48888.1]; GG619_16920 [QGU49004.1]; GG619_10290 [QGU47795.1]; GG619_16895 [QGU48999.1]; GG619_16305 [QGU48890.1]; GG619_10715 (BshA) [QGU47877.1]; GG619_19265 [QGU49434.1]; GG619_19280 [QGU49437.1]
GT8 (1): GG619_18345 [QGU49270.1]
GT26 (1): GG619_16990 [QGU49018.1]
GT28 (2): GG619_10165 [QGU47773.1]; GG619_07645 (MurG) [QGU47296.1]
GT51 (4): GG619_14765 [QGU48603.1]; GG619_17870 [QGU49183.1]; GG619_05105 [QGU46820.1]; GG619_10645 [QGU47863.1]
GT119 (4): GG619_18195 [QGU49244.1]; GG619_07640 (SpovE) [QGU47295.1]; GG619_17400 (FtsW) [QGU49091.1]; GG619_07460 [QGU47260.1]
GT122 (1): GG619_16290 [QGU48887.1]
GTnc (3): GG619_03660 [QGU46563.1]; GG619_03670 [QGU49528.1]; GG619_18080 [QGU49221.1]
PL1 (2): GG619_03750 [QGU46579.1]; GG619_18675 [QGU49331.1]
PL9 (1): GG619_16745 [QGU48969.1]
CE4 (5): GG619_08375 [QGU47438.1]; GG619_00945 (PdaB) [QGU46091.1]; GG619_04000 (PdaA) [QGU46628.1]; GG619_12430 [QGU48198.1]; GG619_04870 [QGU46776.1]
CE7 (1): GG619_01715 [QGU46216.1]
CE9 (1): GG619_16605 (NagA) [QGU48943.1]
CE14 (1): GG619_10720 (Bshb1) [QGU47878.1]
AA10 (1): GG619_08875 [QGU47533.1]
CBM50 (7): GG619_06375 [QGU47051.1]; GG619_13080 [QGU48315.1]; GG619_12940 (SafA) [QGU48288.1]; GG619_06240 [QGU47026.1]; GG619_06440 [QGU47063.1]; GG619_10985 [QGU47930.1]; GG619_07020 [QGU49553.1]
CBM50+CBM50 (2): GG619_09595 [QGU47671.1]; GG619_04765 [QGU46755.1]
CBM50+CBM50+CBM50+CBM50 (1): GG619_09715 [QGU47694.1]
CBM50+CBM50+CBM50+CBM50+CBM50 (1): GG619_04740 [QGU46750.1]
CBM50+CBM50+GH18 (2): GG619_06660 [QGU47106.1]; GG619_00115 [QGU45953.1]